Pyridoxal 5'-phosphate salvage in Martelella endophytica

Class: Cofactor metabolism. Proteins placed by automatic annotation (unreviewed entries).

Sub-pathway: pyridoxal 5'-phosphate from pyridoxine 5'-phosphate
Step 1 of 1: pyridoxal 5'-phosphate synthase (EC 1.4.3.5). Genes: pdxH (TM49_10835, A0A0D5LRS6)
  pyridoxine 5'-phosphate + O2 = pyridoxal 5'-phosphate + H2O2 [RHEA:15149]
  pyridoxamine 5'-phosphate + O2 + H2O = pyridoxal 5'-phosphate + H2O2 + NH4(+) [RHEA:15817]
